One subsystem of EMBL GEMs Flavobacterium beibuense F44 8, a genome-scale metabolic model of Flavobacterium beibuense F44 8: 21 reactions and 14 genes.
The model file names no subsystems; reactions are grouped by the subsystem or pathway that their identifiers have in BiGG, VMH, KEGG or MetaCyc, so a group may be only a fragment of its pathway.

1. Homoserine O trans acetylase, EC 2.3.1.31
   Acetyl-CoA + L-Homoserine ⇌ CoA + O Acetyl L homoserine  (cytosol)

2. O acetylhomoserine  thiol  lyase, EC 2.5.1.49
   Hydrogen sulfide + O Acetyl L homoserine → Acetate + H+ + L-Homocysteine  (cytosol)
   Genes: WP_035133177.1

3. Adenosylhomocysteinase, EC 3.3.1.1
   S-Adenosyl-L-homocysteine + H2O ⇌ Adenosine + L-Homocysteine  (cytosol)
   Genes: WP_035135998.1

4. Cystathionine beta synthase, EC 4.2.1.22
   L-Homocysteine + L-Serine → L-Cystathionine + H2O  (cytosol)
   Genes: WP_035134862.1 or WP_035135468.1

5. Cystathionine g lyase, EC 4.4.1.1
   L-Cystathionine + H2O → 2-Oxobutanoate + L-Cysteine + Ammonium  (cytosol)
   Genes: WP_035131955.1 or WP_035133177.1

6. Metb1, EC 2.5.1.48
   L-Cysteine + O Acetyl L homoserine → Acetate + L-Cystathionine + H+  (cytosol)
   Genes: WP_035133177.1

7. Cystathionine b-lyase, EC 4.4.1.8
   L-Cystathionine + H2O → L-Homocysteine + Ammonium + Pyruvate  (cytosol)
   Genes: WP_035133785.1

8. Methionine synthase, EC 2.1.1.13
   5-Methyltetrahydrofolate + L-Homocysteine → H+ + L-Methionine + 5,6,7,8-Tetrahydrofolate  (cytosol)
   Genes: WP_035133904.1

9. Methionine adenosyltransferase, EC 2.5.1.6
   ATP + H2O + L-Methionine → S-Adenosyl-L-methionine + Phosphate + Diphosphate  (cytosol)
   Genes: WP_035133909.1

10. Cytosine 5 methyltransferase, EC 2.1.1.37
   S-Adenosyl-L-methionine + Cytosine ⇌ S-Adenosyl-L-homocysteine + H+ + 5-Methylcytosine  (cytosol)

11. S-adenosylhomocysteine nucleosidase, EC 3.2.2.9
   S-Adenosyl-L-homocysteine + H2O → Adenine + S-Ribosyl-L-homocysteine  (cytosol)
   Genes: WP_052123173.1

12. Methionine g lyase, EC 4.4.1.11
   H2O + L-Methionine → 2-Oxobutanoate + Ammonium + Methanethiol  (cytosol)
   Genes: WP_035130855.1

13. Methionine oxidation (spontaneous)
   Hydrogen peroxide + L-Methionine → H2O + L-Methionine Sulfoxide  (cytosol)
   Genes: none (spontaneous)

14. L-methionine-S-oxide reductase, EC 1.8.4.14
   L-Methionine Sulfoxide + Reduced thioredoxin → H2O + L-Methionine + Oxidized thioredoxin  (cytosol)
   Genes: WP_035131277.1 or (WP_035131277.1 and WP_035134421.1)

15. Methionine oxidation 2 (spontaneous)
   Hydrogen peroxide + L-Methionine → H2O + L-methionine-R-sulfoxide  (cytosol)
   Genes: none (spontaneous)

16. L-methionine-R-sulfoxide reductase, EC 1.8.4.14
   L-methionine-R-sulfoxide + Reduced thioredoxin → H2O + L-Methionine + Oxidized thioredoxin  (cytosol)
   Genes: WP_035136266.1 or (WP_035134421.1 and WP_035136265.1) or (WP_035134421.1 and WP_035136266.1)

17. METS, EC 2.1.1.13
   5-Methyltetrahydrofolate + L-Homocysteine → L-Methionine + 5,6,7,8-Tetrahydrofolate  (cytosol)
   Genes: WP_035133904.1

18. O-succinylhomoserine lyase (L-cysteine), EC 2.5.1.48
   L-Cysteine + O-Succinyl-L-homoserine → L-Cystathionine + H+ + Succinate  (cytosol)
   Genes: WP_035133177.1

19. Homoserine O-succinyltransferase, EC 2.3.1.46
   L-Homoserine + Succinyl-CoA → CoA + O-Succinyl-L-homoserine  (cytosol)

20. O-succinylhomoserine lyase (H2S), EC 2.5.1.48
   Hydrogen sulfide + O-Succinyl-L-homoserine → H+ + L-Homocysteine + Succinate  (cytosol)
   Genes: WP_035133177.1

21. O succinylhomoserine lyase  elimination   reversible, EC 4.2.99.9
   H2O + O-Succinyl-L-homoserine → 2-Oxobutanoate + H+ + Ammonium + Succinate  (cytosol)
   Genes: WP_035131955.1 or WP_035133177.1

Genes: WP_035135998.1, WP_052123173.1, WP_035133177.1, WP_035131955.1, WP_035133785.1, WP_035134862.1, WP_035135468.1, WP_035133909.1, WP_035130855.1, WP_035133904.1, WP_035131277.1, WP_035134421.1, WP_035136266.1, WP_035136265.1

Subsystem: Methionine Metabolism